Organism: Trichlorobacter thiogenes. Proteins placed by automatic annotation (unreviewed entries).

Other members. Genes: SAMN02745119_02021 (A0A1T4PLF1)

Pathway: UDP-alpha-D-xylose biosynthesis (nucleotide-sugar biosynthesis) in Trichlorobacter thiogenes.
